One subsystem of EMBL GEMs Rhodococcus tukisamuensis NBRC 100609, a genome-scale metabolic model of Rhodococcus tukisamuensis NBRC 100609: 9 reactions and 16 genes.
The model file names no subsystems; reactions are grouped by the subsystem or pathway that their identifiers have in BiGG, VMH, KEGG or MetaCyc, so a group may be only a fragment of its pathway.

reaction | equation | compartment | EC | gene rule | PMID
Alanyl aminopeptidase (cys-gly) | Cys-Gly + H2O -> L-Cysteine + Glycine | cytosol | 3.4.13.18 | WP_072844920.1 or WP_072847398.1 | -
Cysteine Desulfhydrase | L-Cysteine + H2O -> Hydrogen sulfide + Ammonium + Pyruvate | cytosol | 4.4.1.8 | WP_072843018.1 | -
Cysteine synthase | O-Acetyl-L-serine + Hydrogen sulfide -> Acetate + L-Cysteine + H+ | cytosol | 2.5.1.65 | WP_072842651.1 or WP_072843338.1 or WP_072844861.1 | -
Cysteine transaminase | 2-Oxoglutarate + L-Cysteine <-> L-Glutamate + Mercaptopyruvate | cytosol | 2.6.1.3 | WP_072847085.1 | -
Sulfate adenyltransferase | ATP + GTP + H2O + Sulfate -> Adenosine 5'-phosphosulfate + GDP + Phosphate + Diphosphate | cytosol | 2.7.7.4 | WP_072842737.1 or (WP_072846419.1 and WP_072846469.1) | -
Adenylyl-sulfate kinase | Adenosine 5'-phosphosulfate + ATP -> ADP + H+ + 3'-Phosphoadenylyl sulfate | cytosol | 2.7.1.25 | WP_072846419.1 and WP_072846469.1 | -
Phosphoadenylyl-sulfate reductase (thioredoxin) | 3'-Phosphoadenylyl sulfate + Reduced thioredoxin -> 2 H+ + Adenosine 3',5'-bisphosphate + Sulfite + Oxidized thioredoxin | cytosol | 1.8.4.8 | WP_072845621.1 or WP_072845878.1 or WP_072846520.1 | -
3',5'-bisphosphate nucleotidase | H2O + Adenosine 3',5'-bisphosphate -> AMP + Phosphate | cytosol | 3.1.3.7 | WP_072846418.1 | -
Serine O-acetyltransferase | Acetyl-CoA + L-Serine <-> O-Acetyl-L-serine + Coenzyme A | cytosol | 2.3.1.30 | WP_072843337.1 or WP_072845361.1 | -

Genes: WP_072846419.1, WP_072846469.1, WP_072844920.1, WP_072847398.1, WP_072846418.1, WP_072843018.1, WP_072842651.1, WP_072843338.1, WP_072844861.1, WP_072847085.1, WP_072845621.1, WP_072845878.1, WP_072846520.1, WP_072842737.1, WP_072843337.1, WP_072845361.1

Subsystem: Cysteine Metabolism